Organism: Chlamydomonas reinhardtii
Source: MapMan bin assignment (PLAZA 5.0)

Genes assigned to this bin (1):
- CHLRE_17g703250v5 (uncharacterized protein)

MapMan bin: Solute transport > carrier-mediated transport > DMT superfamily > NST-TPT group > nucleotide sugar transporter (UTR7)
Identifier: 24.2.1.1.8
Parent bin: Solute transport > carrier-mediated transport > DMT superfamily > NST-TPT group
